One subsystem of EMBL GEMs Roseivivax halotolerans JCM 10271, a genome-scale metabolic model of Roseivivax halotolerans JCM 10271: 4 reactions and 2 genes.
The model file names no subsystems; reactions are grouped by the subsystem or pathway that their identifiers have in BiGG, VMH, KEGG or MetaCyc, so a group may be only a fragment of its pathway.

1. 2 Methylprop 2 enoyl CoA  2 Methylbut 2 enoyl CoA, EC 4.2.1.17
   H2O + Trans-2-Methylbut-2-enoyl-CoA ⇌ (S)-3-Hydroxy-2-methylbutyryl-CoA  (cytosol)
   Genes: WP_093008863.1

2. 3 hydroxyacyl CoA dehydrogenase  2 Methylacetoacetyl CoA, EC 1.1.1.35
   NAD+ + (S)-3-Hydroxy-2-methylbutyryl-CoA ⇌ H+ + NADH + 2-Methyl-3-acetoacetyl-CoA  (cytosol)

3. 2-Methylacetyl-CoA thiolase, EC 2.3.1.9
   CoA + 2-Methyl-3-acetoacetyl-CoA → Acetyl-CoA + Propanoyl-CoA  (cytosol)
   Genes: WP_093011622.1

4. 2-oxoisovalerate dehydrogenase (acylating; 3-methyl-2-oxopentanoate), EC 1.2.1.25
   (S)-3-Methyl-2-oxopentanoate + CoA + NAD+ → CO2 + NADH + 2-Methylbutanoyl-CoA  (cytosol)

Subsystem: Valine, leucine and isoleucine degradation